Carbon fixation pathways in prokaryotes - Archangium violaceum
KEGG pathway avm00720
Organism: Archangium violaceum (Prokaryotes > Bacteria > Myxococcota > Archangium)
Genes are placed on KEGG's reference pathway by orthology. The organism may not use every step.
Class: Metabolism > Energy metabolism

[Reductive citrate cycle (Arnon-Buchanan cycle) (module M00173, partly present)]
(1) Acetyl-CoA => Pyruvate. Reaction R01196 or R10866. No gene is listed for this step.
(2) Pyruvate => Phosphoenolpyruvate. ATP + Pyruvate + H2O <=> AMP + Phosphoenolpyruvate + Orthophosphate (R00199, EC 2.7.9.2). Catalysed by pyruvate, water dikinase: JQX13_15725. Alternatively: ATP + Pyruvate + Orthophosphate <=> AMP + Phosphoenolpyruvate + Diphosphate (R00206, EC 2.7.9.1). Catalysed by pyruvate, orthophosphate dikinase: JQX13_42400.
(3) Phosphoenolpyruvate => Oxaloacetate. Orthophosphate + Oxaloacetate <=> H2O + Phosphoenolpyruvate + CO2 (R00345, EC 4.1.1.31). Catalysed by phosphoenolpyruvate carboxylase: JQX13_14480, JQX13_35615.
(4) Oxaloacetate => (S)-Malate. (S)-Malate + NAD+ <=> Oxaloacetate + NADH + H+ (R00342, EC 1.1.1.37). Catalysed by malate dehydrogenase: mdh (JQX13_39400).
(5) (S)-Malate <=> Fumarate. (S)-Malate <=> Fumarate + H2O (R01082, EC 4.2.1.2). Catalysed by fumarate hydratase, class I: JQX13_18340; fumarate hydratase, class II: fumC (JQX13_05455).
(6) Fumarate <=> Succinate. Quinone + Succinate <=> Hydroquinone + Fumarate (R02164, EC 1.3.5.1). Catalysed by succinate dehydrogenase flavoprotein subunit: sdhA (JQX13_39405); succinate dehydrogenase iron-sulfur subunit: sdhB (JQX13_39410); succinate dehydrogenase cytochrome b subunit: JQX13_23685.
(7) Succinate => Succinyl-CoA. ATP + Succinate + CoA <=> ADP + Orthophosphate + Succinyl-CoA (R00405, EC 6.2.1.5). Catalysed by succinyl-CoA synthetase alpha subunit: sucD (JQX13_39420); succinyl-CoA synthetase beta subunit: sucC (JQX13_39415).
(8) Succinyl-CoA => 2-Oxoglutarate. Reaction R01197. No gene is listed for this step.
(9) 2-Oxoglutarate => Isocitrate. Isocitrate + NADP+ <=> 2-Oxoglutarate + CO2 + NADPH + H+ (R00267, EC 1.1.1.42). Catalysed by isocitrate dehydrogenase: icd (JQX13_39395).
(10) Isocitrate => cis-Aconitate. Isocitrate <=> cis-Aconitate + H2O (R01900, EC 4.2.1.3). Catalysed by aconitate hydratase A / 2-methylisocitrate dehydratase: acnA (JQX13_02385).
(11) cis-Aconitate => Citrate. Citrate <=> cis-Aconitate + H2O (R01325, EC 4.2.1.3). Catalysed by aconitate hydratase A / 2-methylisocitrate dehydratase: acnA.
(12) Citrate => (3S)-Citryl-CoA. Reaction R01322. No gene is listed for this step.
(13) (3S)-Citryl-CoA => Oxaloacetate + Acetyl-CoA. Reaction R00354. No gene is listed for this step.

[Further reactions]
  Acetyl-CoA => Malonyl-CoA. ATP + Acetyl-CoA + HCO3- <=> ADP + Orthophosphate + Malonyl-CoA (R00742, EC 6.4.1.2). Catalysed by acetyl-CoA carboxylase, biotin carboxylase subunit: accC (JQX13_24010), accC (JQX13_27355), JQX13_28325; acetyl-CoA carboxylase carboxyl transferase subunit alpha: JQX13_43900; acetyl-CoA carboxylase carboxyl transferase subunit beta: JQX13_49205; acetyl-CoA carboxylase biotin carboxyl carrier protein: accB (JQX13_27350), JQX13_28330.
  Propenoyl-CoA => Propanoyl-CoA. Propanoyl-CoA + NADP+ <=> Propenoyl-CoA + NADPH + H+ (R00919, EC 1.3.1.84). Catalysed by acryloyl-coenzyme A reductase: JQX13_52660.
  (R)-Methylmalonyl-CoA <=> Succinyl-CoA (R00833, EC 5.4.99.2). Catalysed by methylmalonyl-CoA mutase, N-terminal domain: JQX13_24000, JQX13_41375; methylmalonyl-CoA mutase, C-terminal domain: JQX13_41365.
  Acetoacetyl-CoA => Acetyl-CoA. 2 Acetyl-CoA <=> CoA + Acetoacetyl-CoA (R00238, EC 2.3.1.9). Catalysed by acetyl-CoA C-acetyltransferase: JQX13_05195, JQX13_40815.
  CO2 => Formate. CO2 + Hydrogen <=> Formate (R12754, EC 1.17.98.5). Catalysed by formate dehydrogenase (hydrogenase) / hydrogen-dependent carbon dioxide reductase: JQX13_11285.
  10-Formyltetrahydrofolate => 5,10-Methenyltetrahydrofolate. 5,10-Methenyltetrahydrofolate + H2O <=> 10-Formyltetrahydrofolate + H+ (R01655, EC 3.5.4.9). Catalysed by methylenetetrahydrofolate dehydrogenase (NADP+) / methenyltetrahydrofolate cyclohydrolase: JQX13_29445, folD (JQX13_47825).
  5,10-Methenyltetrahydrofolate => 5,10-Methylenetetrahydrofolate. 5,10-Methylenetetrahydrofolate + NADP+ <=> 5,10-Methenyltetrahydrofolate + NADPH (R01220, EC 1.5.1.5). Catalysed by methylenetetrahydrofolate dehydrogenase (NADP+) / methenyltetrahydrofolate cyclohydrolase: JQX13_29445, folD.
  5,10-Methylenetetrahydrofolate => 5-Methyltetrahydrofolate. 5-Methyltetrahydrofolate + NAD+ <=> 5,10-Methylenetetrahydrofolate + NADH + H+ (R07168, EC 1.5.1.54). Catalysed by methylenetetrahydrofolate reductase (NADH): metF (JQX13_47790).
  Acetate => Acetyl-CoA. ATP + Acetate + CoA <=> AMP + Diphosphate + Acetyl-CoA (R00235, EC 6.2.1.1). Catalysed by acetyl-CoA synthetase: acs (JQX13_02400), JQX13_22540, acs (JQX13_26640), acs (JQX13_31430).
